L-proline biosynthesis in Kushneria marisflavi

Class: Amino-acid biosynthesis. Proteins placed by automatic annotation (unreviewed entries).

Sub-pathway: L-glutamate 5-semialdehyde from L-glutamate
Step 1 of 2: glutamate 5-kinase (EC 2.7.2.11). Genes: proB (B9H00_05295, A0A240UM07)
  L-glutamate + ATP = L-glutamyl 5-phosphate + ADP [RHEA:14877]
Step 2 of 2: glutamate-5-semialdehyde dehydrogenase (EC 1.2.1.41). Genes: proA (B9H00_01290, A0A240UK39)
  L-glutamate 5-semialdehyde + phosphate + NADP(+) = L-glutamyl 5-phosphate + NADPH + H(+) [RHEA:19541]

Sub-pathway: L-proline from L-glutamate 5-semialdehyde
Step 1 of 1: pyrroline-5-carboxylate reductase (EC 1.5.1.2). Genes: proC (B9H00_11330, A0A240UR37)
  L-proline + NADP(+) = (S)-1-pyrroline-5-carboxylate + NADPH + 2 H(+) [RHEA:14109]
  L-proline + NAD(+) = (S)-1-pyrroline-5-carboxylate + NADH + 2 H(+) [RHEA:14105]
